Flavin biosynthesis

Organism: Humulus lupulus
Source: Plant Reactome R-HLH-1119379; GO: FAD biosynthetic process (GO:0006747)

Inferred computationally, by protein orthology, from the curated rice pathway; names of forms and residue numbers follow that pathway's proteins.

Parent pathway: Cofactor biosyntheses

Steps:

Step 1. riboflavin kinase
RIB + ATP → FMN + ADP
Compartment: cytosol
Enzyme or catalyst: HUMLU_hap_004504F_005.g3.t1, riboflavin kinase activity (EC 2.7.1.26)
Where:
  RIB = riboflavin(1-)

Genes (1): HUMLU_hap_004504F_005.g3.t1